Poly(ribitol phosphate) teichoic acid biosynthesis in Streptococcus cuniculi

Class: Cell wall biogenesis. Proteins placed by automatic annotation (unreviewed entries).

Member: D-ribitol-5-phosphate cytidylyltransferase (EC 2.7.7.40). Genes: tarI (BU202_05275, A0A1Q8E7X2)
  D-ribitol 5-phosphate + CTP + H(+) = CDP-L-ribitol + diphosphate [RHEA:12456]
